Arginine biosynthesis in Mycobacterium tuberculosis H37Rv

Genome GCF_000195955.2 (Actinomycetota); 12 of 12 orthologous groups present.

- ArgA, N-acetylglutamate synthase (COG1246; EC 2.3.1.1): Rv2747 (NP_217263.1, 174 aa)
  L-glutamate + acetyl-CoA = N-acetyl-L-glutamate + CoA + H(+)
- ArgJ, Glutamate N-acetyltransferase (ornithine transacetylase) (COG1364; EC 2.3.1.1;EC 2.3.1.35): Rv1653 (NP_216169.1, 404 aa)
  L-glutamate + acetyl-CoA = N-acetyl-L-glutamate + CoA + H(+); N(2)-acetyl-L-ornithine + L-glutamate = N-acetyl-L-glutamate + L-ornithine
- ArgB, N-acetylglutamate kinase (COG0548; EC 2.7.2.8): Rv1654 (NP_216170.1, 294 aa)
  N-acetyl-L-glutamate + ATP = N-acetyl-L-glutamyl 5-phosphate + ADP
- ArgC, N-acetyl-gamma-glutamylphosphate reductase (COG0002; EC 1.2.1.38): Rv1652 (NP_216168.1, 352 aa)
  N-acetyl-L-glutamate 5-semialdehyde + phosphate + NADP(+) = N-acetyl-L-glutamyl 5-phosphate + NADPH + H(+)
- ArgD, Acetylornithine aminotransferase (COG0160; EC 2.6.1.11): Rv2589 (NP_217105.1, 449 aa), Rv3290c (NP_217807.1, 449 aa)
  N(2)-acetyl-L-ornithine + 2-oxoglutarate = N-acetyl-L-glutamate 5-semialdehyde + L-glutamate
- ArgD, Acetylornithine aminotransferase (COG4992; EC 2.6.1.11;EC 2.6.1.17): Rv1655 (NP_216171.1, 400 aa)
  N(2)-acetyl-L-ornithine + 2-oxoglutarate = N-acetyl-L-glutamate 5-semialdehyde + L-glutamate; N-succinyl-(2S,6S)-2,6-diaminopimelate + 2-oxoglutarate = (S)-2-succinylamino-6-oxoheptanedioate + L-glutamate
- ArgE, Acetylornithine deacetylase (COG0624; EC 3.5.1.16): Rv1202 (YP_177796.1, 354 aa), Rv2141c (YP_177864.1, 448 aa), Rv2522c (NP_217038.1, 470 aa)
  N(2)-acetyl-L-ornithine + H2O = L-ornithine + acetate
- CarA, Carbamoylphosphate synthase small subunit (COG0505; EC 6.3.5.5): Rv1383 (NP_215899.1, 376 aa)
  hydrogencarbonate + L-glutamine + 2 ATP + H2O = carbamoyl phosphate + L-glutamate + 2 ADP + phosphate + 2 H(+)
- CarB, Carbamoylphosphate synthase large subunit (COG0458; EC 6.3.5.5): Rv1384 (YP_177804.1, 1115 aa)
  hydrogencarbonate + L-glutamine + 2 ATP + H2O = carbamoyl phosphate + L-glutamate + 2 ADP + phosphate + 2 H(+)
- ArgF, Ornithine carbamoyltransferase (COG0078; EC 2.1.3.3): Rv1656 (NP_216172.1, 307 aa)
  carbamoyl phosphate + L-ornithine = L-citrulline + phosphate + H(+)
- ArgG, Argininosuccinate synthase (COG0137; EC 6.3.4.5): Rv1658 (NP_216174.1, 398 aa)
  L-citrulline + L-aspartate + ATP = 2-(N(omega)-L-arginino)succinate + AMP + diphosphate + H(+)
- ArgH, Argininosuccinate lyase (COG0165; EC 4.3.2.1): Rv1659 (NP_216175.1, 470 aa)
  2-(N(omega)-L-arginino)succinate = fumarate + L-arginine
